# DNA replication - Halococcoides cellulosivorans
KEGG pathway harc03030
Organism: Halococcoides cellulosivorans (Prokaryotes > Archaea > Methanobacteriota > Halococcoides)
Projected from a reference pathway through KEGG orthologs, so not all of it need apply to this organism.
Class: Genetic Information Processing > Replication and repair

[Genes]
  HARCEL1_08335: DNA primase [K02316; EC 2.7.7.101]
  HARCEL1_02885: ribonuclease H [K03469; EC 3.1.26.4]
  HARCEL1_02210: ribonuclease HII [K03470; EC 3.1.26.4]
  ligA (HARCEL1_04575): DNA ligase (NAD(+)) LigA [K01972; EC 6.5.1.2]
  HARCEL1_06850: hypothetical protein [K02319; EC 2.7.7.7]
  HARCEL1_10990: DNA polymerase I [K02319; EC 2.7.7.7]
  HARCEL1_12735: DNA polymerase I [K02319; EC 2.7.7.7]
  HARCEL1_13205: DNA polymerase II [K02323; EC 2.7.7.7]
  polC (HARCEL1_02150): DNA polymerase II large subunit [K02322; EC 2.7.7.7]
  HARCEL1_09990: XRE family transcriptional regulator [K10726; EC 5.6.2.3]
  HARCEL1_12670: hypothetical protein [K10726; EC 5.6.2.3]
  priS (HARCEL1_00505): DNA primase catalytic subunit PriS [K02683; EC 2.7.7.102]
  HARCEL1_08195: DNA primase regulatory subunit PriL [K18882]
  HARCEL1_09730: replication factor A [K07466]
  HARCEL1_00650: DNA polymerase sliding clamp [K04802]
  HARCEL1_01140: replication factor C small subunit 2 [K04801]
  HARCEL1_05470: replication factor C small subunit [K04801]
  HARCEL1_07520: AAA family ATPase [K04800]
  HARCEL1_07040: AAA family ATPase [K10742; EC 5.6.2.3, 3.1.-.-]
  fen (HARCEL1_02435): flap endonuclease-1 [K04799; EC 3.1.-.-]
